EMBL GEMs Lactobacillus pasteurii DSM 23907 CRBIP 24 76 type strain CRBIP 24 76: Threonine and Lysine Metabolism
Organism: Lactobacillus pasteurii DSM 23907 CRBIP 24 76 type strain CRBIP 24 76
4 reactions and 3 genes.
The model file names no subsystems; reactions are grouped by the subsystem or pathway that their identifiers have in BiGG, VMH, KEGG or MetaCyc, so a group may be only a fragment of its pathway.

reaction | equation | compartment | EC | gene rule | PMID
ATHRDHr: L-allo-threonine dehydrogenase | L-Allo-threonine + Nicotinamide adenine dinucleotide phosphate <=> L-2-Amino-3-oxobutanoate + H+ + Nicotinamide adenine dinucleotide phosphate - reduced | cytosol | 1.1.1.381 | WP_009559916.1 | -
SDPDS: Succinyl-diaminopimelate desuccinylase | H2O + N-Succinyl-LL-2,6-diaminoheptanedioate => LL-2,6-Diaminoheptanedioate + Succinate | cytosol | 3.5.1.18 | WP_009560034.1 or WP_009560611.1 | -
SDPTA: Succinyldiaminopimelate transaminase | 2-Oxoglutarate + N-Succinyl-LL-2,6-diaminoheptanedioate <=> L-Glutamate + N-Succinyl-2-L-amino-6-oxoheptanedioate | cytosol | 2.6.1.17 | - | -
THDPS: Tetrahydrodipicolinate succinylase | H2O + Succinyl-CoA + 2,3,4,5-Tetrahydrodipicolinate => Coenzyme A + N-Succinyl-2-L-amino-6-oxoheptanedioate | cytosol | 2.3.1.117 | - | -

Genes: WP_009559916.1, WP_009560034.1, WP_009560611.1